A6KGI6
Organism: Rattus norvegicus (translated from human by orthology)
Identifier: A6KGI6

Regulation collected from pathway and interaction resources:
- Camk2a acts on A6KGI6 [PhosphoSite; PMID 27889915]
- Cav1 inhibits A6KGI6 [SIGNOR; PMID 26690923]
- F7FJ32 activates A6KGI6 [HPRD, PhosphoPoint, PhosphoSite, SIGNOR, iPTMnet; PMID 12911626]
- Signalling regulators without a cited paper, each inhibits A6KGI6: Arl6ip5 [Wang]
- Jun (Transcription factor Jun) induces transcription of A6KGI6 [NTNU.Curated; PMID 17151912, 18371048]
- A0A0G2JSI8 regulates transcription of A6KGI6 [HTRIdb; PMID 20610535]
- Creb1 (Cyclic AMP-responsive element-binding protein 1) induces transcription of A6KGI6 [ExTRI, NTNU.Curated; PMID 18371048]
- Lrrfip1 induces transcription of A6KGI6 [ExTRI, NTNU.Curated; PMID 16520390]
- Sp1 (Transcription factor Sp1) induces transcription of A6KGI6 [ExTRI, NTNU.Curated; PMID 20018729]
- Sp3 induces transcription of A6KGI6 [RegNetwork, TRED, TRRUST, DoRothEA confidence A; PMID 14713304]
- Tfap2a induces transcription of A6KGI6 [ExTRI, NTNU.Curated; PMID 16520390]
- Yy1 represses transcription of A6KGI6 [ExTRI, NTNU.Curated; PMID 24469401]